A KEGG organism pathway
Organism: Populus nigra (Lombardy poplar) (Eukaryotes > Plants > Eudicots > Willow family)
The steps and any description are KEGG's general ones. This genome's genes are matched to them by orthology.

Reaction sequence 1 (genes listed for only part of it):
Step 1: Glycine + NAD+ => ADP-5-ethyl-4-methylthiazole-2-carboxylate. NAD+ + Glycine + [Protein]-L-cysteine <=> ADP-5-ethyl-4-methylthiazole-2-carboxylate + Nicotinamide + [Protein]-dehydroalanine + 3 H2O (R10685, EC 2.4.2.60). Catalysed by cysteine-dependent adenosine diphosphate thiazole synthase: 133698966, 133703479, 133703783.
Step 2: ADP-5-ethyl-4-methylthiazole-2-carboxylate => 2-(2-Carboxy-4-methylthiazol-5-yl)ethyl phosphate. Reaction R10711. No gene is listed for this step.
Step 3: New starting compound: Aminoimidazole ribotide => 4-Amino-2-methyl-5-(phosphooxymethyl)pyrimidine. Aminoimidazole ribotide + S-Adenosyl-L-methionine <=> 4-Amino-2-methyl-5-(phosphooxymethyl)pyrimidine + 5'-Deoxyadenosine + L-Methionine + Formate + CO (R03472, EC 4.1.99.17). Catalysed by phosphomethylpyrimidine synthase: 133679998, 133705376.
Step 4: 4-Amino-2-methyl-5-(phosphooxymethyl)pyrimidine => 4-Amino-5-hydroxymethyl-2-methylpyrimidine diphosphate. ATP + 4-Amino-2-methyl-5-(phosphooxymethyl)pyrimidine <=> ADP + 4-Amino-5-hydroxymethyl-2-methylpyrimidine diphosphate (R04509, EC 2.7.4.7). Catalysed by hydroxymethylpyrimidine kinase / phosphomethylpyrimidine kinase / thiamine-phosphate diphosphorylase: 133700725.
Step 5: 4-Amino-5-hydroxymethyl-2-methylpyrimidine diphosphate + 2-(2-Carboxy-4-methylthiazol-5-yl)ethyl phosphate => Thiamin monophosphate. 4-Amino-5-hydroxymethyl-2-methylpyrimidine diphosphate + 2-(2-Carboxy-4-methylthiazol-5-yl)ethyl phosphate <=> Thiamin monophosphate + Diphosphate + CO2 (R10712, EC 2.5.1.3). Catalysed by hydroxymethylpyrimidine kinase / phosphomethylpyrimidine kinase / thiamine-phosphate diphosphorylase: 133700725.
Step 6: Thiamin monophosphate => Thiamine. Thiamin monophosphate + H2O <=> Thiamine + Orthophosphate (R02135, EC 3.1.3.100). Catalysed by ribosome biogenesis GTPase / thiamine phosphate phosphatase: 133676566, 133687769; thiamine phosphate phosphatase / amino-HMP aminohydrolase: 133668236, 133669818.
Step 7: Thiamine => Thiamin diphosphate. ATP + Thiamine <=> AMP + Thiamin diphosphate (R00619, EC 2.7.6.2). Catalysed by thiamine pyrophosphokinase: 133682723, 133692276.

Reaction sequence 2:
Step 1: 5-(2-Hydroxyethyl)-4-methylthiazole => 4-Methyl-5-(2-phosphooxyethyl)thiazole. ATP + 5-(2-Hydroxyethyl)-4-methylthiazole <=> ADP + 4-Methyl-5-(2-phosphooxyethyl)thiazole (R04448, EC 2.7.1.50). Catalysed by hydroxyethylthiazole kinase: 133700828.
Step 2: New starting compound: 4-Amino-5-hydroxymethyl-2-methylpyrimidine => 4-Amino-2-methyl-5-(phosphooxymethyl)pyrimidine. ATP + 4-Amino-5-hydroxymethyl-2-methylpyrimidine <=> ADP + 4-Amino-2-methyl-5-(phosphooxymethyl)pyrimidine (R03471, EC 2.7.1.49). Catalysed by hydroxymethylpyrimidine kinase / phosphomethylpyrimidine kinase / thiamine-phosphate diphosphorylase: 133700725.
Step 3: 4-Amino-2-methyl-5-(phosphooxymethyl)pyrimidine => 4-Amino-5-hydroxymethyl-2-methylpyrimidine diphosphate. Reaction R04509 (133700725), as in step 4 of reaction sequence 1.
Step 4: 4-Amino-5-hydroxymethyl-2-methylpyrimidine diphosphate + 4-Methyl-5-(2-phosphooxyethyl)thiazole => Thiamin monophosphate. 4-Amino-5-hydroxymethyl-2-methylpyrimidine diphosphate + 4-Methyl-5-(2-phosphooxyethyl)thiazole <=> Diphosphate + Thiamin monophosphate (R03223, EC 2.5.1.3). Catalysed by hydroxymethylpyrimidine kinase / phosphomethylpyrimidine kinase / thiamine-phosphate diphosphorylase: 133700725.

Further reactions:
- Thiamin diphosphate => Thiamin monophosphate. Thiamin diphosphate + H2O <=> Thiamin monophosphate + Orthophosphate (R00615, EC 3.6.1.15, 3.6.1.-). Catalysed by nucleoside-triphosphatase: 133694680; ribosome biogenesis GTPase / thiamine phosphate phosphatase: 133676566, 133687769.
- Thiamin diphosphate => Thiamin triphosphate. Thiamin diphosphate + ADP <=> Thiamin triphosphate + AMP (R11319, EC 2.7.4.3). Catalysed by adenylate kinase: 133670102, 133672853, 133674565, 133675738, 133675803, 133678594, 133696200, 133706084, 133706361.
- N-Formyl-4-amino-5-aminomethyl-2-methylpyrimidine => 4-Amino-5-aminomethyl-2-methylpyrimidine. N-Formyl-4-amino-5-aminomethyl-2-methylpyrimidine + H2O <=> 4-Amino-5-aminomethyl-2-methylpyrimidine + Formate (R11313, EC 3.5.1.-). Catalysed by formylaminopyrimidine deformylase / aminopyrimidine aminohydrolase: 133704202.
- 4-Amino-5-aminomethyl-2-methylpyrimidine => 4-Amino-5-hydroxymethyl-2-methylpyrimidine. 4-Amino-5-aminomethyl-2-methylpyrimidine + H2O <=> 4-Amino-5-hydroxymethyl-2-methylpyrimidine + Ammonia (R09993, EC 3.5.99.-). Catalysed by formylaminopyrimidine deformylase / aminopyrimidine aminohydrolase: 133704202; thiamine phosphate phosphatase / amino-HMP aminohydrolase: 133668236, 133669818.
- D-Glyceraldehyde 3-phosphate + Pyruvate => 1-Deoxy-D-xylulose 5-phosphate. Pyruvate + D-Glyceraldehyde 3-phosphate <=> 1-Deoxy-D-xylulose 5-phosphate + CO2 (R05636, EC 2.2.1.7). Catalysed by 1-deoxy-D-xylulose-5-phosphate synthase: 133672269, 133673973, 133689946, 133689978, 133697230, 133706051.
- [Enzyme]-cysteine + L-Cysteine => [Enzyme]-S-sulfanylcysteine. [Enzyme]-cysteine + L-Cysteine <=> [Enzyme]-S-sulfanylcysteine + L-Alanine (R07460, EC 2.8.1.7). Catalysed by cysteine desulfurase: 133673161.

This pathway is Thiamine metabolism - Populus nigra (Lombardy poplar).
KEGG pathway pnz00730
Class: Metabolism > Metabolism of cofactors and vitamins

Modules complete in this genome:
- Thiamine biosynthesis, plants, AIR (+ NAD+) => TMP/thiamine/TPP (M00897)
- Thiamine salvage pathway, HMP/HET => TMP (M00899)
